Sphingolipid metabolism in Botryosphaeria dothidea

Class: Lipid metabolism. Proteins placed by automatic annotation (unreviewed entries).

Other members. Genes: GTA08_BOTSDO10760 (A0A8H4IGG7), GTA08_BOTSDO09522 (A0A8H4ILR1), GTA08_BOTSDO08304 (A0A8H4IMM6)
